# Chromatin organisation > nucleosome remodeling > SWI/SNF chromatin remodeling complexes > plant-specific components > component G2481-1

Organism: Secale cereale
Source: MapMan bin assignment (PLAZA 5.0)

Genes assigned to this bin (1):
- GWHGASIY002914

Identifier: 12.4.1.3.2
Parent bin: Chromatin organisation > nucleosome remodeling > SWI/SNF chromatin remodeling complexes > plant-specific components
